Pathway: Hepatitis C - Vulpes vulpes (red fox)
KEGG pathway vvp05160
Organism: Vulpes vulpes (red fox) (Eukaryotes > Animals > Mammals > Carnivora)
Derived from the reference map by orthology, which does not show that the pathway is active here.
Class: Human Diseases > Infectious disease: viral

[Interactions and regulation (reference wiring, genes placed by orthology)]
* 2-5A activates OAS1/OAS3 and RNASEL.
* RIGI activates MAVS.
* MAVS indirectly activates CHUK/IKBKB/IKBKG.
* MAVS binds TRAF3.
* TRAF3 indirectly activates the complex of TBK1 + IKBKE.
* The complex of TBK1 + IKBKE activates IRF3/IRF7 by phosphorylation.
* IRF3/IRF7 induces expression of IFNB1 group (IFNB1, 112911635 [IFNA], 112911642 [IFNA], 112911646 [IFNA], 112911647 [IFNA], 112911648 [IFNA], 112911649 [IFNA], 112921941 [IFNA], 112921942 [IFNA], 112921945 [IFNA]), IFNG, TNF and CXCL10.
* CHUK/IKBKB/IKBKG phosphorylates NFKBIA.
* NFKB1/RELA dissociates from NFKBIA.
* NFKB1/RELA induces expression of TNF and CXCL10.
* EIF2AK2 activates EIF2S1.
* EIF2AK2 activates CHUK/IKBKB/IKBKG by phosphorylation.
* TLR3 activates TICAM1.
* TICAM1 activates TRAF3 and the complex of TRAF6 + RIPK1.
* IFNB1 group activates the complex of IFNAR1 + IFNAR2.
* The complex of IFNAR1 + IFNAR2 binds JAK1/TYK2.
* JAK1/TYK2 activates STAT1/STAT2 by phosphorylation.
* STAT1/STAT2 binds IRF9.
* IRF9 induces expression of OAS1/OAS3, EIF2AK2, IRF7, MX2/MX1 and RSAD2.
* SOCS3 inhibits STAT1/STAT2.
* EGF activates EGFR.
* EGFR binds GRB2.
* GRB2 binds SOS2/SOS1.
* SOS2/SOS1 activates HRAS/KRAS/NRAS.
* HRAS/KRAS/NRAS activates BRAF/RAF1/ARAF.
* BRAF/RAF1/ARAF activates MAP2K2.
* MAP2K2 activates MAPK1/MAPK3 by phosphorylation.
* PIK3R2 group (PIK3R2, PIK3R3, PIK3R1, PIK3CD, PIK3CA, PIK3CB) activates Phosphatidylinositol-3,4,5-trisphosphate.
* Phosphatidylinositol-3,4,5-trisphosphate activates AKT3/AKT2/AKT1 by phosphorylation.
* AKT3/AKT2/AKT1 inhibits GSK3B, BAD and CDKN1A by phosphorylation.
* GSK3B inhibits CTNNB1.
* PPP2R1B group (PPP2R1B, PPP2R1A, PPP2R2C, PPP2R2A, PPP2R2D, PPP2R2B, PPP2CB, PPP2CA) indirectly inhibits STAT1/STAT2.
* PIAS1 inhibits STAT1/STAT2.
* YWHAZ group (YWHAZ, YWHAB, YWHAQ, YWHAE, YWHAH, YWHAG) inhibits BRAF/RAF1/ARAF.
* TNF activates TNFRSF1A.
* TNFRSF1A binds TRADD.
* TRADD activates TRAF2 and FADD.
* TRAF2 indirectly activates CHUK/IKBKB/IKBKG.
* CHUK/IKBKB/IKBKG activates NFKBIA.
* FADD activates CASP8.
* CASP8 activates BID and CASP3.
* BID activates BAX and BAK1.
* BAK1 activates CYCS/112916549 [CYC].
* CYCS/112916549 [CYC] activates CASP9.
* CASP9 activates CASP3.
* BAX activates CYCS/112916549 [CYC].
* TP53 induces expression of CDKN1A.
* CDKN1A inhibits CDK2/CDK4/CDK6.
* CDK2/CDK4/CDK6 activates RB1.
* RB1 dissociates from E2F1/E2F2/E2F3.
* PSME3 activates the complex of RXRA + NR1H3.
* The complex of RXRA + NR1H3 induces expression of CCND1, CDK4 and MYC.
* The complex of RXRA + PPARA induces expression of CCND1, CDK4 and MYC.
* FASLG activates FAS.
* FAS activates FADD.
* CFLAR inhibits CASP8.
* APAF1 binds CASP9.

[Genes]
* PIK3CD (112924665): phosphatidylinositol 4,5-bisphosphate 3-kinase catalytic subunit delta isoform [K00922; EC 2.7.1.153]
* PIK3CA (112926217): phosphatidylinositol 4,5-bisphosphate 3-kinase catalytic subunit alpha isoform [K00922; EC 2.7.1.153]
* PIK3CB (112934961): phosphatidylinositol 4,5-bisphosphate 3-kinase catalytic subunit beta isoform [K00922; EC 2.7.1.153]
* RNASEL (112921799): 2-5A-dependent ribonuclease isoform X1 [K01165]
* APAF1 (112930669): apoptotic protease-activating factor 1 isoform X1 [K02084]
* CDK4 (112922331): cyclin-dependent kinase 4 [K02089; EC 2.7.11.22]
* CDK6 (112923889): cyclin-dependent kinase 6 [K02091; EC 2.7.11.22]
* CTNNB1 (112921625): catenin beta-1 isoform X1 [K02105]
* BAD (112924315): bcl2-associated agonist of cell death [K02158]
* BAX (112931372): apoptosis regulator BAX isoform X1 [K02159]
* CASP3 (112934766): caspase-3 isoform X1 [K02187; EC 3.4.22.56]
* CDK2 (112922404): cyclin-dependent kinase 2 isoform X1 [K02206; EC 2.7.11.22]
* FADD (112924009): FAS-associated death domain protein [K02373]
* NFKB1 (112908352): nuclear factor NF-kappa-B p105 subunit isoform X1 [K02580]
* PIK3R2 (112913170): phosphatidylinositol 3-kinase regulatory subunit beta [K02649]
* PIK3R3 (112914774): phosphatidylinositol 3-kinase regulatory subunit gamma isoform X1 [K02649]
* PIK3R1 (112935820): phosphatidylinositol 3-kinase regulatory subunit alpha isoform X1 [K02649]
* HRAS (112914428): GTPase HRas isoform X1 [K02833]
* RIPK1 (112907423): receptor-interacting serine/threonine-protein kinase 1 [K02861; EC 2.7.11.1]
* GSK3B (112913469): glycogen synthase kinase-3 beta isoform X1 [K03083; EC 2.7.11.26]
* SOS2 (112921310): son of sevenless homolog 2 [K03099]
* SOS1 (112935267): son of sevenless homolog 1 isoform X1 [K03099]
* TNF (112913803): tumor necrosis factor [K03156]
* TNFRSF1A (112917515): tumor necrosis factor receptor superfamily member 1A [K03158]
* TRADD (112929410): tumor necrosis factor receptor type 1-associated DEATH domain protein isoform X1 [K03171]
* TRAF2 (112906881): TNF receptor-associated factor 2 [K03173; EC 2.3.2.27]
* TRAF3 (112930285): TNF receptor-associated factor 3 isoform X1 [K03174]
* TRAF6 (112930471): TNF receptor-associated factor 6 [K03175; EC 2.3.2.27]
* EIF2S1 (112927184): eukaryotic translation initiation factor 2 subunit 1 [K03237]
* EIF3E (112917017): eukaryotic translation initiation factor 3 subunit E [K03250]
* PPP2R1B (112925972): serine/threonine-protein phosphatase 2A 65 kDa regulatory subunit A beta isoform isoform X1 [K03456]
* PPP2R1A (112931417): serine/threonine-protein phosphatase 2A 65 kDa regulatory subunit A alpha isoform [K03456]
* PPP2R2C (112920859): protein phosphatase 2, regulatory subunit B, gamma isoform X1 [K04354]
* PPP2R2A (112926797): serine/threonine-protein phosphatase 2A 55 kDa regulatory subunit B alpha isoform isoform X1 [K04354]
* PPP2R2D (112928797): serine/threonine-protein phosphatase 2A 55 kDa regulatory subunit B delta isoform isoform X1 [K04354]
* PPP2R2B (112934990): serine/threonine-protein phosphatase 2A 55 kDa regulatory subunit B beta isoform isoform X1 [K04354]
* EGF (112934223): pro-epidermal growth factor isoform X1 [K04357]
* EGFR (112925820): epidermal growth factor receptor [K04361; EC 2.7.10.1]
* GRB2 (112920790): growth factor receptor-bound protein 2 [K04364]
* BRAF (112907060): serine/threonine-protein kinase B-raf isoform X1 [K04365; EC 2.7.11.1]
* RAF1 (112933694): RAF proto-oncogene serine/threonine-protein kinase isoform X1 [K04366; EC 2.7.11.1]
* MAP2K2 (112935545): dual specificity mitogen-activated protein kinase kinase 2 [K04369; EC 2.7.12.2]
* MAPK1 (112907501): mitogen-activated protein kinase 1 [K04371; EC 2.7.11.24]
* MAPK3 (112929340): mitogen-activated protein kinase 3 [K04371; EC 2.7.11.24]
* MYC (112915979): myc proto-oncogene protein [K04377]
* PPP2CB (112916103): serine/threonine-protein phosphatase 2A catalytic subunit beta isoform [K04382; EC 3.1.3.16]
* PPP2CA (112917055): serine/threonine-protein phosphatase 2A catalytic subunit alpha isoform [K04382; EC 3.1.3.16]
* FASLG (112921762): tumor necrosis factor ligand superfamily member 6 [K04389]
* FAS (112931965): tumor necrosis factor receptor superfamily member 6 [K04390]
* CASP8 (112922873): caspase-8 [K04398; EC 3.4.22.61]
* CASP9 (112929772): caspase-9 isoform X1 [K04399; EC 3.4.22.62]
* TP53 (112924853): cellular tumor antigen p53 [K04451]
* AKT3 (112923528): RAC-gamma serine/threonine-protein kinase isoform X1 [K04456; EC 2.7.11.1]
* AKT2 (112928376): RAC-beta serine/threonine-protein kinase [K04456; EC 2.7.11.1]
* AKT1 (112930303): RAC-alpha serine/threonine-protein kinase isoform X1 [K04456; EC 2.7.11.1]
* CHUK (112914804): inhibitor of nuclear factor kappa-B kinase subunit alpha isoform X1 [K04467; EC 2.7.11.10]
* CCND1 (112924157): G1/S-specific cyclin-D1 [K04503]
* IFNG (112922237): interferon gamma [K04687]
* STAT3 (112910741): signal transducer and activator of transcription 3 [K04692]
* IRF9 (112926537): LOW QUALITY PROTEIN: interferon regulatory factor 9 [K04693]
* SOCS3 (112920856): suppressor of cytokine signaling 3 [K04696]
* PIAS1 (112930819): E3 SUMO-protein ligase PIAS1 isoform X1 [K04706; EC 2.3.2.-]
* CFLAR (112922876): CASP8 and FADD-like apoptosis regulator [K04724]
* BID (112917438): BH3-interacting domain death agonist isoform X1 [K04726]
* NFKBIA (112935347): NF-kappa-B inhibitor alpha [K04734]
* RELA (112924254): transcription factor p65 isoform X1 [K04735]
* IFNAR1 (112909256): interferon alpha/beta receptor 1 [K05130]
* IFNAR2 (112909270): interferon alpha/beta receptor 2 isoform X1 [K05131]
* TLR3 (112934769): toll-like receptor 3 isoform X1 [K05401]
* TBK1 (112922304): serine/threonine-protein kinase TBK1 isoform X1 [K05410; EC 2.7.11.10]
* IRF3 (112931284): interferon regulatory factor 3 isoform X1 [K05411]
* 112911635: interferon alpha-1/2-like [K05414]
* 112911642: interferon alpha-3-like [K05414]
* 112911646: interferon alpha-1/2 [K05414]
* 112911647: interferon alpha-1/2-like [K05414]
* 112911648: interferon alpha-1/2 [K05414]
* 112911649: interferon alpha-1/2-like [K05414]
* 112921941: interferon alpha-1/2-like [K05414]
* 112921942: interferon alpha-1/2-like [K05414]
* 112921945: interferon alpha-2-like [K05414]
* IFNB1 (112921940): interferon beta [K05415]
* TICAM1 (112935599): TIR domain-containing adapter molecule 1 [K05842]
* CLDN5 (112907514): claudin-5 [K06087]
* CLDN19 (112908265): claudin-19 [K06087]
* CLDN9 (112909127): claudin-9 [K06087]
* CLDN6 (112909140): claudin-6 [K06087]
* CLDN17 (112909472): claudin-17 [K06087]
* CLDN8 (112909474): claudin-8 [K06087]
* CLDN14 (112910265): claudin-14 [K06087]
* CLDN10 (112923782): claudin-10 isoform X1 [K06087]
* CLDN12 (112923871): claudin-12 [K06087]
* CLDN7 (112924824): claudin-7 [K06087]
* CLDN25 (112925927): putative claudin-25 [K06087]
* CLDN16 (112926195): LOW QUALITY PROTEIN: claudin-16 [K06087]
* CLDN1 (112926309): claudin-1 [K06087]
* CLDN11 (112926665): claudin-11 [K06087]
* CLDN2 (112932042): claudin-2 [K06087]
* CLDN34 (112932371): claudin-34 [K06087]
* CLDN18 (112932489): claudin-18 isoform X1 [K06087]
* CLDN22 (112934739): claudin-22 [K06087]
* CLDN24 (112934786): putative claudin-24 [K06087]
* CLDN20 (112935115): claudin-20 [K06087]
* CLDN4 (112935706): claudin-4-like [K06087]
* CLDN3 (112935716): claudin-3 [K06087]
* CLDN15 (112935769): claudin-15 [K06087]
* OCLN (112906906): occludin [K06088]
* CD81 (112924142): CD81 antigen [K06508]
* RB1 (112933932): retinoblastoma-associated protein [K06618]
* E2F3 (112920427): transcription factor E2F3 [K06620]
* CDKN1A (112913942): cyclin-dependent kinase inhibitor 1 [K06625]
* YWHAE (112933041): 14-3-3 protein epsilon isoform X1 [K06630]
* PSME3 (112910751): proteasome activator complex subunit 3 [K06698]
* IKBKB (112916156): inhibitor of nuclear factor kappa-B kinase subunit beta isoform X1 [K07209; EC 2.7.11.10]
* IKBKG (112911512): NF-kappa-B essential modulator isoform X1 [K07210]
* IKBKE (112914364): inhibitor of nuclear factor kappa-B kinase subunit epsilon isoform X1 [K07211; EC 2.7.11.10]
* PPARA (112935821): peroxisome proliferator-activated receptor alpha [K07294]
* KRAS (112917213): GTPase KRas isoform X1 [K07827]
* NRAS (112916766): GTPase NRas [K07828]
* RXRA (112906873): retinoic acid receptor RXR-alpha isoform X1 [K08524]
* NR1H3 (112924074): liver X receptor alpha [K08536]
* CYCS (112915706): cytochrome c [K08738]
* 112916549: LOW QUALITY PROTEIN: cytochrome c, testis-specific-like [K08738]
* ARAF (112907269): serine/threonine-protein kinase A-Raf isoform X1 [K08845; EC 2.7.11.1]
* E2F2 (112930133): transcription factor E2F2 [K09389]
* IRF7 (112914606): interferon regulatory factor 7 [K09447]
* JAK1 (112907887): tyrosine-protein kinase JAK1 [K11217; EC 2.7.10.2]
* TYK2 (112909637): non-receptor tyrosine-protein kinase TYK2 isoform X1 [K11219; EC 2.7.10.2]
* STAT1 (112922923): signal transducer and activator of transcription 1-alpha/beta isoform X1 [K11220]
* STAT2 (112922378): signal transducer and activator of transcription 2 isoform X1 [K11221]
* LDLR (112908094): low-density lipoprotein receptor [K12473]
* RIGI (112927563): probable ATP-dependent RNA helicase DDX58 [K12646; EC 5.6.2.6]
* MAVS (112930079): mitochondrial antiviral-signaling protein [K12648]
* CXCL10 (112915626): C-X-C motif chemokine 10 [K12671]
* SCARB1 (112933847): scavenger receptor class B member 1 [K13885]
* BAK1 (112913897): bcl-2 homologous antagonist/killer isoform X1 [K14021]
* OAS1 (112935202): 2'-5'-oligoadenylate synthase 1 [K14216; EC 2.7.7.84]
* OAS3 (112935211): 2'-5'-oligoadenylate synthase 3 [K14216; EC 2.7.7.84]
* MX2 (112908009): interferon-induced GTP-binding protein Mx2 [K14754]
* MX1 (112908032): interferon-induced GTP-binding protein Mx1 [K14754]
* RSAD2 (112927743): radical S-adenosyl methionine domain-containing protein 2 [K15045]
* EIF2AK2 (112935312): interferon-induced, double-stranded RNA-activated protein kinase [K16195; EC 2.7.11.1]
* YWHAZ (112916971): 14-3-3 protein zeta/delta [K16197]
* YWHAB (112920076): 14-3-3 protein beta/alpha [K16197]
* YWHAQ (112927727): 14-3-3 protein theta [K16197]
* YWHAH (112909830): 14-3-3 protein eta [K16198]
* YWHAG (112935798): 14-3-3 protein gamma [K16198]
* E2F1 (112928157): transcription factor E2F1 [K17454]
